One subsystem of AGORA2 Eubacterium siraeum 70 3, a genome-scale metabolic model of Eubacterium siraeum 70 3, version 2.01: 6 reactions and 5 genes.

1. N-acetylglutamate synthase, EC 2.3.1.1
   Acetyl-CoA + L-glutamate => N-acetyl-L-glutamate(2-) + CoA + H+  (cytosol)
   Genes: 657319.3.1930_19_1.peg or 657319.3.1930_19_1.peg

2. Acetylornithine deacetylase, reversible, EC 3.5.1.14, 3.5.1.16
   N(2)-acetyl-L-ornithine + H2O <=> Acetate + Ornithine  (cytosol)
   Genes: 657319.3.1928_8.peg

3. ornithine carbamoyltransferase, EC 2.1.3.3
   Carbamoyl phosphate + Ornithine <=> L-citrulline + H+ + phosphate  (cytosol)
   Genes: 657319.3.1927_21.peg

4. N-acetyl-g-glutamyl-phosphate reductase, EC 1.2.1.38
   2-acetamido-5-oxopentanoate + NADP+ + phosphate <=> N-acetyl-L-gamma-glutamyl phosphate(3-) + H+ + NADPH  (cytosol)
   Genes: 657319.3.1929_5.peg

5. L-Glutamate 5-Semialdehyde Dehydratase (Spontaneous)
   L-Glutamate 5-semialdehyde => 1-Pyrroline-5-carboxylate + H2O + H+  (cytosol)

6. Spermidine Synthase, EC 2.5.1.16
   S-Adenosylmethioninamine + Putrescine => 5-Methylthioadenosine + H+ + Spermidine  (cytosol)
   Genes: 657319.3.peg.224

Genes: 657319.3.1930_19_1.peg, 657319.3.1928_8.peg, 657319.3.1929_5.peg, 657319.3.1927_21.peg, 657319.3.peg.224

Subsystem: Urea cycle